# Solute transport > carrier-mediated transport > MFS superfamily > ATP:ADP antiporter (NTT)

Organism: Davidia involucrata
Source: MapMan bin assignment (PLAZA 5.0)

Genes assigned to this bin (2):
- Dinv30553
- Dinv38077

Identifier: 24.2.2.14
Parent bin: Solute transport > carrier-mediated transport > MFS superfamily
